Folate biosynthesis in unclassified Butyricimonas (metagenomic species pangenome msp_0191)
Subsystem of Gut microbiome atlas model msp_0191, a genome-scale metabolic model of unclassified Butyricimonas (metagenomic species pangenome msp_0191). It holds 12 reactions.
The model file names no subsystems; reactions are grouped by the subsystem or pathway that their identifiers have in BiGG, VMH, KEGG or MetaCyc, so a group may be only a fragment of its pathway.

1. GTP 7,8-8,9-dihydrolase (rxn00302), EC 3.5.4.16
   H2O + GTP => Formamidopyrimidine nucleoside triphosphate  (cytosol)

2. Formamidopyrimidine nucleoside triphosphate 7,8-8,9-dihydrolase (rxn03419), EC 3.5.4.16
   H2O + Formamidopyrimidine nucleoside triphosphate <=> Formate + H+ + 2,5-Diaminopyrimidine nucleoside triphosphate  (cytosol)

3. GTP 7,8-8,9-dihydrolase (rxn03421), EC 3.5.4.16, 6.-.-.-
   2,5-Diaminopyrimidine nucleoside triphosphate <=> 2,5-Diamino-6-(5'-triphosphoryl-3',4'-trihydroxy-2'-oxopentyl)- amino-4-oxopyrimidine  (cytosol)

4. 2-Amino-4-hydroxy-6-(erythro-1,2,3-trihydroxypropyl) (rxn03174), EC 3.5.4.16
   2,5-Diamino-6-(5'-triphosphoryl-3',4'-trihydroxy-2'-oxopentyl)- amino-4-oxopyrimidine => H2O + 7,8-Dihydroneopterin 3'-triphosphate  (cytosol)

5. 2-Amino-4-hydroxy-6-(erythro-1,2,3-trihydroxypropyl) (rxn02986), EC 4.2.3.12
   7,8-Dihydroneopterin 3'-triphosphate <=> H+ + Triphosphate + 6-Pyruvoyltetrahydropterin  (cytosol)

6. 2-Amino-4-hydroxy-6-(erythro-1,2,3-trihydroxypropyl) (rxn03167), EC 3.1.3.1
   3 H2O + 7,8-Dihydroneopterin 3'-triphosphate => 3 Phosphate + 3 H+ + Dihydroneopterin  (cytosol)

7. 2-Amino-4-hydroxy-6-(D-erythro-1,2,3-trihydroxypropyl)-7,8- (rxn02504), EC 4.1.2.25
   Dihydroneopterin <=> Glycolaldehyde + 6-hydroxymethyl dihydropterin  (cytosol)

8. 2-Amino-4-hydroxy-6-hydroxymethyl-7,8-dihydropteridine:4- (rxn02200), EC 2.5.1.15
   ABEE + 6-hydroxymethyl dihydropterin => H2O + Dihydropteroate  (cytosol)

9. ATP:2-amino-4-hydroxy-6-hydroxymethyl-7,8-dihydropteridine (rxn02503), EC 2.7.6.3
   ATP + 6-hydroxymethyl dihydropterin => AMP + 2-Amino-4-hydroxy-6-hydroxymethyl-7-8-dihydropteridinediphosphate  (cytosol)

10. 2-Amino-4-hydroxy-6-hydroxymethyl-7,8-dihydropteridine- (rxn02201), EC 2.5.1.15
   ABEE + 2-Amino-4-hydroxy-6-hydroxymethyl-7-8-dihydropteridinediphosphate => PPi + Dihydropteroate  (cytosol)

11. chorismate:L-glutamine aminotransferase (rxn01257), EC 2.6.1.85
   L-Glutamine + Chorismate => L-Glutamate + ADC  (cytosol)

12. 4-amino-4-deoxychorismate pyruvate-lyase (rxn03841), EC 4.1.3.38
   ADC => Pyruvate + H+ + ABEE  (cytosol)